N(7)-methylguanine-tRNA biosynthesis in Vibrio galatheae

Class: tRNA modification. Proteins placed by automatic annotation (unreviewed entries).

Member: tRNA (guanine(46)-N(7))-methyltransferase (EC 2.1.1.33). Genes: trmB (TW81_18435, A0A0F4NEA2)
  guanosine(46) in tRNA + S-adenosyl-L-methionine = N(7)-methylguanosine(46) in tRNA + S-adenosyl-L-homocysteine [RHEA:42708]
